4 hydroxyphenylacetate catabolism in Streptomyces qinglanensis CGMCC 4 6825
Subsystem of EMBL GEMs Streptomyces qinglanensis CGMCC 4 6825, a genome-scale metabolic model of Streptomyces qinglanensis CGMCC 4 6825. It holds 6 reactions and 5 genes.
The model file names no subsystems; reactions are grouped by the subsystem or pathway that their identifiers have in BiGG, VMH, KEGG or MetaCyc, so a group may be only a fragment of its pathway.

reaction | equation | compartment | EC | gene rule | PMID
4 hydroxyphenylacetate 3 monooxygenase nadh | H+ + NADH + O2 + 4-Hydroxyphenylacetate → H2O + NAD+ + 3-4-Dihydroxyphenylacetate | cytosol | 1.14.14.9 | WP_079172130.1 | -
3 4 dihydroxyphenylacetate 2 3 dioxygenase | O2 + 3-4-Dihydroxyphenylacetate → H+ + 2-Hydroxy-5-carboxymethylmuconate-Semialdehyde | cytosol | 1.13.11.15 | - | -
4 carboxy 2 hydroxymuconate 6 semialdehyde dehydrogenase | H2O + NAD+ + 2-Hydroxy-5-carboxymethylmuconate-Semialdehyde → 2 H+ + NADH + 5-Carboxymethyl-2-hydroxymuconate | cytosol | 1.2.1.60 | WP_075000896.1 or WP_079171663.1 or WP_079172073.1 | -
5 carboxy 2 oxohept 3 enedioate decarboxylation | H+ + 5-Carboxy-2-oxohept-3-enedioate → CO2 + 2-Hydroxyhepta-2-4-dienedioate | cytosol | - | WP_075002472.1 | -
2hh24dd hydratase | H2O + 2-Hydroxyhepta-2-4-dienedioate → 4-Hydroxy-2-ketopimelate | cytosol | - | - | -
4h2kpi Lyase | 4-Hydroxy-2-ketopimelate → Pyruvate + Succinic semialdehyde | cytosol | 4.1.2.52 | - | -

Genes: WP_075000896.1, WP_079171663.1, WP_079172073.1, WP_079172130.1, WP_075002472.1